EMBL GEMs Microbacterium maritypicum MF109: Amino acids and related molecules
Organism: Microbacterium maritypicum MF109
6 reactions and 6 genes.
The model file names no subsystems; reactions are grouped by the subsystem or pathway that their identifiers have in BiGG, VMH, KEGG or MetaCyc, so a group may be only a fragment of its pathway.

reaction | equation | compartment | EC | gene rule | PMID
ACODA_1: Acetylornithine deacetylase | N2-Acetyl-L-ornithine + H2O → Acetate + L Ornithine | cytosol | 3.5.1.14, 3.5.1.16 | WP_021200553.1 | -
ORNTA_1: Ornithine transaminase | 2-Oxoglutarate + L Ornithine → L-Glutamate + L-Glutamate 5-semialdehyde | cytosol | 2.6.1.13 | WP_021200303.1 | -
ARGN_1: Arginase | L-Arginine + H2O → Urea + L Ornithine | cytosol | 3.5.3.1 | WP_021198115.1 | -
IZPN_1: Imidazolonepropionase | H2O + 4-Imidazolone-5-propanoate → N-Formimidoyl-L-glutamate | cytosol | 3.5.2, 3.5.2.7 | WP_021198445.1 | -
FGLU_1: Formimidoylglutamase | H2O + N-Formimidoyl-L-glutamate → L-Glutamate + Formamide | cytosol | 3.5.3.8 | WP_021199981.1 | -
TRPAS1: Tryptophanase  L cysteine | L-Cysteine + H2O → H+ + Hydrogen sulfide + Ammonium + Pyruvate | cytosol | 4.4.1.1, 4.4.1.28, 4.4.1.8 | WP_021201574.1 | -

Genes: WP_021200553.1, WP_021198115.1, WP_021199981.1, WP_021198445.1, WP_021200303.1, WP_021201574.1